# Monobactam biosynthesis - Limnoglobus roseus
KEGG pathway lrs00261
Organism: Limnoglobus roseus (Prokaryotes > Bacteria > Planctomycetota > Limnoglobus)
Genes are placed on KEGG's reference pathway by orthology. The organism may not use every step.
Class: Metabolism > Biosynthesis of other secondary metabolites

Monobactams are beta-lactam antibiotics containing a monocyclic beta-lactam nucleus, which is structurally different from penicillin and cephalosporin core structures with another fused ring. This diagram shows biosynthesis of nocardicin A, a naturally occurring monobactam, via the pentapeptide formed by condensation of L-4-hydroxyphenylglycine (L-pHPG), L-arginine and L-serine. Other naturally occurring monobactams are also shown but the biosynthetic pathway is not yet fully characterized. Sulfazecin and other 3-aminomonobactamic acid derivatives are derived from serine or threonine, and tabtoxinine-beta-lactam is a phytotoxin. Aztreonam, a synthetic monobactam originally isolated as SQ 26,180 from Chromobacterium violaceum, is the first clinically used monobactam.

Reactions
  L-Aspartate => 4-Phospho-L-aspartate. ATP + L-Aspartate <=> ADP + 4-Phospho-L-aspartate (R00480, EC 2.7.2.4). Catalysed by aspartate kinase: PX52LOC_05476.
  Sulfate => Adenylyl sulfate. ATP + Sulfate <=> Diphosphate + Adenylyl sulfate (R00529, EC 2.7.7.4). Catalysed by bifunctional enzyme CysN/CysC: PX52LOC_01566; sulfate adenylyltransferase subunit 2: PX52LOC_01565.
  Pyruvate + L-Aspartate 4-semialdehyde => (2S,4S)-4-Hydroxy-2,3,4,5-tetrahydrodipicolinate. L-Aspartate 4-semialdehyde + Pyruvate <=> (2S,4S)-4-Hydroxy-2,3,4,5-tetrahydrodipicolinate + H2O (R10147, EC 4.3.3.7). Catalysed by 4-hydroxy-tetrahydrodipicolinate synthase: PX52LOC_01581.
  (2S,4S)-4-Hydroxy-2,3,4,5-tetrahydrodipicolinate => 2,3,4,5-Tetrahydrodipicolinate. 2,3,4,5-Tetrahydrodipicolinate + NAD+ + H2O <=> (2S,4S)-4-Hydroxy-2,3,4,5-tetrahydrodipicolinate + NADH + H+ (R04198, EC 1.17.1.8). Catalysed by 4-hydroxy-tetrahydrodipicolinate reductase: PX52LOC_00139.
  (2S,4S)-4-Hydroxy-2,3,4,5-tetrahydrodipicolinate => 2,3,4,5-Tetrahydrodipicolinate. 2,3,4,5-Tetrahydrodipicolinate + NADP+ + H2O <=> (2S,4S)-4-Hydroxy-2,3,4,5-tetrahydrodipicolinate + NADPH + H+ (R04199, EC 1.17.1.8). Catalysed by 4-hydroxy-tetrahydrodipicolinate reductase: PX52LOC_00139.

Other genes on the map
  PX52LOC_01289: aspartate-semialdehyde dehydrogenase [K00133; EC 1.2.1.11]

Compounds on the reference map, across all species
S-Adenosyl-L-methionine; Pyruvate; L-Aspartate; Sulfate; L-Arginine; L-Serine; L-Tyrosine; L-Threonine; Adenylyl sulfate; L-Aspartate 4-semialdehyde; Isonocardicin A; 3-(4-Hydroxyphenyl)pyruvate; Nocardicin E; Nocardicin A; 4-Phospho-L-aspartate; (S)-4-Hydroxymandelate; 4-Hydroxyphenylglyoxylate; 2,3,4,5-Tetrahydrodipicolinate; N-Acetyl-L-2-amino-6-oxopimelate; L-4-Hydroxyphenylglycine; SQ 26180; Nocardicin C; Isonocardicin C; Nocardicin G; (2S,4S)-4-Hydroxy-2,3,4,5-tetrahydrodipicolinate; C20911; C20912; C20913; C20914; C20915; C20916; Tabtoxin; Tabtoxinine-beta-lactam; Isotabtoxin; Tabtoxinine-delta-lactam; N1-Acetyl-tabtoxinine-beta-lactam; Sulfazecin; MM 42842; 3alpha-Hydroxy-3-aminoacylmonobactamic acid

Related pathways
  Alanine, aspartate and glutamate metabolism; Glycine, serine and threonine metabolism; Lysine biosynthesis; Phenylalanine, tyrosine and tryptophan biosynthesis
